A KEGG organism pathway
Organism: Acinetobacter junii (Prokaryotes > Bacteria > other Gammaproteobacteria > Acinetobacter)
Genes are placed on KEGG's reference pathway by orthology. The organism may not use every step.

[Reactions]
* L-Alanine <=> D-Alanine (R00401, EC 5.1.1.1). Catalysed by alanine racemase: BVL33_12155.
* D-Alanine => D-Alanyl-D-alanine. ATP + 2 D-Alanine <=> ADP + Orthophosphate + D-Alanyl-D-alanine (R01150, EC 6.3.2.4). Catalysed by D-alanine-D-alanine ligase: BVL33_02145.
* D-Glutamine => D-Glutamate. D-Glutamine + H2O <=> D-Glutamate + Ammonia (R01579, EC 3.5.1.38). Catalysed by glutamin-(asparagin-)ase: BVL33_11525.
* D-Glutamate => UDP-N-acetylmuramoyl-L-alanyl-D-glutamate. ATP + UDP-N-acetylmuramoyl-L-alanine + D-Glutamate <=> ADP + Orthophosphate + UDP-N-acetylmuramoyl-L-alanyl-D-glutamate (R02783, EC 6.3.2.9). Catalysed by UDP-N-acetylmuramoylalanine--D-glutamate ligase: BVL33_16160.
* L-Glutamate <=> D-Glutamate (R00260, EC 5.1.1.3). Catalysed by glutamate racemase: BVL33_15505.
* D-Serine <=> Pyruvate. D-Serine <=> Pyruvate + Ammonia (R00221, EC 4.3.1.18). Catalysed by D-serine dehydratase: BVL33_09155.
* D-Phenylalanine => Phenylpyruvate. D-Phenylalanine + H2O + Quinone <=> Phenylpyruvate + Ammonia + Hydroquinone (R01374, EC 1.4.5.1). Catalysed by D-amino-acid dehydrogenase: BVL33_09230.
* LL-2,6-Diaminoheptanedioate <=> meso-2,6-Diaminoheptanedioate (R02735, EC 5.1.1.7). Catalysed by diaminopimelate epimerase: BVL33_06695.
* meso-2,6-Diaminoheptanedioate => L-Lysine. meso-2,6-Diaminoheptanedioate <=> L-Lysine + CO2 (R00451, EC 4.1.1.20). Catalysed by diaminopimelate decarboxylase: BVL33_06690.

[Compounds on the reference map, across all species]
Pyruvate; L-Glutamate; 2-Oxoglutarate; Oxaloacetate; Glycine; L-Alanine; L-Lysine; L-Aspartate; L-Arginine; L-Glutamine; L-Serine; L-Methionine; L-Ornithine; L-Phenylalanine; Acetaldehyde; L-Cysteine; D-Alanine; Putrescine; L-Histidine; L-Proline; Phenylpyruvate; L-Threonine; D-Glutamate; D-Aspartate; 5-Aminopentanoate; 2,5-Dioxopentanoate; D-Ornithine; N-Acetyl-L-glutamate; LL-2,6-Diaminoheptanedioate; meso-2,6-Diaminoheptanedioate; UDP-N-acetylmuramoyl-L-alanyl-D-glutamate; D-Lysine; D-Serine; D-Proline; D-Arginine; D-Cysteine; D-Glutamine; D-Threonine; D-Methionine; D-Alanyl-D-alanine; 5-Amino-2-oxopentanoic acid; Hydroxyproline; 4-Methylthio-2-oxobutanoic acid; Bacitracin; Cadaverine; D-Lombricine; 5-Oxo-D-proline; D-Phenylalanine; N-Phospho-D-lombricine; 6-Amino-2-oxohexanoate; 2-Amino-4-oxopentanoic acid; cis-4-Hydroxy-D-proline; 1-Pyrroline-2-carboxylate; 5-Guanidino-2-oxopentanoate; 5-D-Glutamyl-D-glutamyl-peptide; (2R,4S)-2,4-Diaminopentanoate; O-D-Alanyl-poly(ribitol phosphate); 1-Pyrroline-4-hydroxy-2-carboxylate; D-Alanyl-alanyl-poly(glycerolphosphate); (2R,5S)-2,5-Diaminohexanoate; N-Acetyl-D-phenylalanine; 2-Amino-5-oxohexanoate; Linatine; 2-Oxo-4-hydroxy-5-aminovalerate; Pyrrole-2-carboxylate; D-Histidine; Staphylopine; (2S)-2-Amino-4-{[(1R)-1-carboxy-2-(1H-imidazol-4-yl)ethyl]amino}butanoate; N-Acetyl-D-glutamate

The pathway described above: D-Amino acid metabolism - Acinetobacter junii
KEGG pathway ajn00470
Class: Metabolism > Metabolism of other amino acids

[Related pathways]
* Glycolysis / Gluconeogenesis; Citrate cycle (TCA cycle); Alanine, aspartate and glutamate metabolism; Glycine, serine and threonine metabolism; Cysteine and methionine metabolism; Lysine biosynthesis; Lysine degradation; Arginine and proline metabolism; Histidine metabolism; Phenylalanine metabolism; Peptidoglycan biosynthesis; Pyruvate metabolism
